Organism: Calamus simplicifolius
Source: MapMan bin assignment (PLAZA 5.0)

Genes assigned to this bin (7):
CALSI_Maker00012124, CALSI_Maker00013712, CALSI_Maker00018993, CALSI_Maker00024666, CALSI_Maker00028541, CALSI_Maker00041359, CALSI_Maker00047412

MapMan bin: Protein homeostasis > ubiquitin-proteasome system > ubiquitin-fold protein deconjugation > ubiquitin deconjugation > OTU deubiquitinase activities > deubiquitinase (OTU6-12)
Identifier: 19.2.3.1.2.5
Parent bin: Protein homeostasis > ubiquitin-proteasome system > ubiquitin-fold protein deconjugation > ubiquitin deconjugation > OTU deubiquitinase activities
